RNA processing > RNA modification > mRNA polyadenylation > Cleavage and Polyadenylation Specificity Factor (CPSF) complex > component Symplekin/Pta1
Physcomitrium patens, MapMan bin assignment (MapMan store resource 542)

Identifier: 16.2.2.2.9
Parent bin: RNA processing > RNA modification > mRNA polyadenylation > Cleavage and Polyadenylation Specificity Factor (CPSF) complex

Genes assigned to this bin (3):
- pp3c12_4780v3.1
- pp3c2_10640v3.1
- pp3c4_16040v3.1
